Paraburkholderia_fungorum_MAG_03__testmultiplegenomes_RAST_fbamodel_SEED_model (TheMEMOLab/SalmonMicrobialGenomeAtlas_SMGA): Fatty acid biosynthesis
Organism: Paraburkholderia fungorum
20 reactions and 37 genes.
The model file names no subsystems; reactions are grouped by the subsystem or pathway that their identifiers have in BiGG, VMH, KEGG or MetaCyc, so a group may be only a fragment of its pathway.

reaction | equation | compartment | EC | gene rule | PMID
Acyl carrier protein acetyltransferase | CoA + H+ + hexadecanoyl-acp <-> Palmitoyl-CoA + ACP | cytosol_0 | - | Paraburkholderia_fungorum_MAG_03__testmultiplegenomes.RAST.CDS.5491 or Paraburkholderia_fungorum_MAG_03__testmultiplegenomes.RAST.CDS.3136 | -
Malonyl CoA acyl carrier protein S malonyltransferase | H+ + Malonyl-CoA + ACP <-> CoA + Malonyl-acyl-carrierprotein- | cytosol_0 | 2.3.1.39, 2.3.1.85, 2.3.1.86 | (Paraburkholderia_fungorum_MAG_03__testmultiplegenomes.RAST.CDS.3138 or Paraburkholderia_fungorum_MAG_03__testmultiplegenomes.RAST.CDS.3636 or Paraburkholderia_fungorum_MAG_03__testmultiplegenomes.RAST.CDS.1617 or Paraburkholderia_fungorum_MAG_03__testmultiplegenomes.RAST.CDS.5413 or Paraburkholderia_fungorum_MAG_03__testmultiplegenomes.RAST.CDS.3637) or (Paraburkholderia_fungorum_MAG_03__testmultiplegenomes.RAST.CDS.3136 or Paraburkholderia_fungorum_MAG_03__testmultiplegenomes.RAST.CDS.5491) | -
butyryl acyl carrier protein malonyl acyl carrier protein C acyltransferase decarboxylating | Butyryl-ACP + Malonyl-acyl-carrierprotein- -> CO2 + 3-Oxohexanoyl-[acp] + ACP | cytosol_0 | 2.3.1.179, 2.3.1.180, 2.3.1.41 | Paraburkholderia_fungorum_MAG_03__testmultiplegenomes.RAST.CDS.3649 or Paraburkholderia_fungorum_MAG_03__testmultiplegenomes.RAST.CDS.3648 or Paraburkholderia_fungorum_MAG_03__testmultiplegenomes.RAST.CDS.3139 or Paraburkholderia_fungorum_MAG_03__testmultiplegenomes.RAST.CDS.3645 or Paraburkholderia_fungorum_MAG_03__testmultiplegenomes.RAST.CDS.3634 | -
(3R)-3-Hydroxyhexanoyl-[acyl-carrier-protein]:NADP+ oxidoreductase | NADP + D-3-Hydroxyhexanoyl-[acp] <-> NADPH + 3-Oxohexanoyl-[acp] | cytosol_0 | 1.1.1.100, 2.3.1.85, 2.3.1.86 | Paraburkholderia_fungorum_MAG_03__testmultiplegenomes.RAST.CDS.3647 or Paraburkholderia_fungorum_MAG_03__testmultiplegenomes.RAST.CDS.3137 or (Paraburkholderia_fungorum_MAG_03__testmultiplegenomes.RAST.CDS.4088 or Paraburkholderia_fungorum_MAG_03__testmultiplegenomes.RAST.CDS.4195) | -
acetyl-CoA:[acyl-carrier-protein] S-acetyltransferase | Acetyl-CoA + ACP <-> CoA + Acetyl-ACP | cytosol_0 | 2.3.1.179, 2.3.1.180, 2.3.1.38 | Paraburkholderia_fungorum_MAG_03__testmultiplegenomes.RAST.CDS.3637 or Paraburkholderia_fungorum_MAG_03__testmultiplegenomes.RAST.CDS.5413 or Paraburkholderia_fungorum_MAG_03__testmultiplegenomes.RAST.CDS.1617 or Paraburkholderia_fungorum_MAG_03__testmultiplegenomes.RAST.CDS.3636 or Paraburkholderia_fungorum_MAG_03__testmultiplegenomes.RAST.CDS.3138 | -
Acyl acyl carrier protein malonyl acyl carrier protein C acyltransferase decarboxylating | Malonyl-acyl-carrierprotein- + Acetyl-ACP -> CO2 + Acetoacetyl-ACP + ACP | cytosol_0 | 2.3.1.179, 2.3.1.180, 2.3.1.41 | Paraburkholderia_fungorum_MAG_03__testmultiplegenomes.RAST.CDS.3649 or Paraburkholderia_fungorum_MAG_03__testmultiplegenomes.RAST.CDS.3648 or Paraburkholderia_fungorum_MAG_03__testmultiplegenomes.RAST.CDS.3139 or Paraburkholderia_fungorum_MAG_03__testmultiplegenomes.RAST.CDS.3645 or Paraburkholderia_fungorum_MAG_03__testmultiplegenomes.RAST.CDS.3634 | -
(3R)-3-Hydroxybutanoyl-[acyl-carrier protein]:NADP+ oxidoreductase | NADP + (R)-3-Hydroxybutanoyl-[acyl-carrier protein] <-> NADPH + Acetoacetyl-ACP | cytosol_0 | 1.1.1.100, 2.3.1.85, 2.3.1.86 | Paraburkholderia_fungorum_MAG_03__testmultiplegenomes.RAST.CDS.3647 or Paraburkholderia_fungorum_MAG_03__testmultiplegenomes.RAST.CDS.3137 or (Paraburkholderia_fungorum_MAG_03__testmultiplegenomes.RAST.CDS.4195 or Paraburkholderia_fungorum_MAG_03__testmultiplegenomes.RAST.CDS.4088) | -
hexanoyl acyl carrier protein malonyl acyl carrier protein C acyltransferase decarboxylating | H+ + Hexanoyl-ACP + Malonyl-acyl-carrierprotein- -> CO2 + 3-oxooctanoyl-acp + ACP | cytosol_0 | 2.3.1.179, 2.3.1.180, 2.3.1.41 | Paraburkholderia_fungorum_MAG_03__testmultiplegenomes.RAST.CDS.3649 or Paraburkholderia_fungorum_MAG_03__testmultiplegenomes.RAST.CDS.3648 or Paraburkholderia_fungorum_MAG_03__testmultiplegenomes.RAST.CDS.3139 or Paraburkholderia_fungorum_MAG_03__testmultiplegenomes.RAST.CDS.3645 or Paraburkholderia_fungorum_MAG_03__testmultiplegenomes.RAST.CDS.3634 | -
(3R)-3-Hydroxyoctanoyl-[acyl-carrier-protein]:NADP+ oxidoreductase | NADP + (R)-3-Hydroxyoctanoyl-[acyl-carrier protein] <-> NADPH + H+ + 3-oxooctanoyl-acp | cytosol_0 | 1.1.1.100, 2.3.1.85, 2.3.1.86 | Paraburkholderia_fungorum_MAG_03__testmultiplegenomes.RAST.CDS.3647 or Paraburkholderia_fungorum_MAG_03__testmultiplegenomes.RAST.CDS.3137 or (Paraburkholderia_fungorum_MAG_03__testmultiplegenomes.RAST.CDS.4195 or Paraburkholderia_fungorum_MAG_03__testmultiplegenomes.RAST.CDS.4088) | -
FabH | Acetyl-CoA + Malonyl-acyl-carrierprotein- -> CoA + CO2 + Acetoacetyl-ACP | cytosol_0 | 2.3.1.180 | Paraburkholderia_fungorum_MAG_03__testmultiplegenomes.RAST.CDS.1619 or Paraburkholderia_fungorum_MAG_03__testmultiplegenomes.RAST.CDS.3135 or Paraburkholderia_fungorum_MAG_03__testmultiplegenomes.RAST.CDS.1625 | -
Decanoyl acyl carrier protein malonyl acyl carrier protein C acyltransferase decarboxylating | Decanoyl-ACP + Malonyl-acyl-carrierprotein- -> CO2 + 3-oxododecanoyl-acp + ACP | cytosol_0 | 2.3.1.179, 2.3.1.180, 2.3.1.41 | Paraburkholderia_fungorum_MAG_03__testmultiplegenomes.RAST.CDS.3649 or Paraburkholderia_fungorum_MAG_03__testmultiplegenomes.RAST.CDS.3139 or Paraburkholderia_fungorum_MAG_03__testmultiplegenomes.RAST.CDS.3645 or Paraburkholderia_fungorum_MAG_03__testmultiplegenomes.RAST.CDS.3634 | -
(3R)-3-Hydroxydodecanoyl-[acyl-carrier-protein]:NADP+ oxidoreductase | NADP + D-3-Hydroxydodecanoyl-[acp] <-> NADPH + 3-oxododecanoyl-acp | cytosol_0 | 1.1.1.100, 2.3.1.85, 2.3.1.86 | Paraburkholderia_fungorum_MAG_03__testmultiplegenomes.RAST.CDS.3137 or (Paraburkholderia_fungorum_MAG_03__testmultiplegenomes.RAST.CDS.4088 or Paraburkholderia_fungorum_MAG_03__testmultiplegenomes.RAST.CDS.4195) | -
dodecanoyl acyl carrier protein malonyl acyl carrier protein C acyltransferase decarboxylating | Dodecanoyl-ACP + Malonyl-acyl-carrierprotein- -> CO2 + 3-oxotetradecanoyl-acp + ACP | cytosol_0 | 2.3.1.179, 2.3.1.180, 2.3.1.41 | Paraburkholderia_fungorum_MAG_03__testmultiplegenomes.RAST.CDS.3649 or Paraburkholderia_fungorum_MAG_03__testmultiplegenomes.RAST.CDS.3139 or Paraburkholderia_fungorum_MAG_03__testmultiplegenomes.RAST.CDS.3645 or Paraburkholderia_fungorum_MAG_03__testmultiplegenomes.RAST.CDS.3634 | -
3R 3 Hydroxytetradecanoyl acyl carrier protein NADP plus oxidoreductase | NADP + HMA <-> NADPH + 3-oxotetradecanoyl-acp | cytosol_0 | 1.1.1.100, 2.3.1.85, 2.3.1.86 | Paraburkholderia_fungorum_MAG_03__testmultiplegenomes.RAST.CDS.3137 or (Paraburkholderia_fungorum_MAG_03__testmultiplegenomes.RAST.CDS.4195 or Paraburkholderia_fungorum_MAG_03__testmultiplegenomes.RAST.CDS.4088) | -
Tetradecanoyl acyl carrier protein malonyl acyl carrier protein C acyltransferase decarboxylating | Myristoyl-ACP + Malonyl-acyl-carrierprotein- -> CO2 + 3-oxohexadecanoyl-acp + ACP | cytosol_0 | 2.3.1.179, 2.3.1.180, 2.3.1.41 | Paraburkholderia_fungorum_MAG_03__testmultiplegenomes.RAST.CDS.3649 or Paraburkholderia_fungorum_MAG_03__testmultiplegenomes.RAST.CDS.3648 or Paraburkholderia_fungorum_MAG_03__testmultiplegenomes.RAST.CDS.3139 or Paraburkholderia_fungorum_MAG_03__testmultiplegenomes.RAST.CDS.3645 or Paraburkholderia_fungorum_MAG_03__testmultiplegenomes.RAST.CDS.3634 | -
(3R)-3-Hydroxypalmitoyl-[acyl-carrier-protein]:NADP+ oxidoreductase | NADP + R-3-hydroxypalmitoyl-acyl-carrierprotein- <-> NADPH + 3-oxohexadecanoyl-acp | cytosol_0 | 1.1.1.100, 2.3.1.85, 2.3.1.86 | Paraburkholderia_fungorum_MAG_03__testmultiplegenomes.RAST.CDS.3647 or Paraburkholderia_fungorum_MAG_03__testmultiplegenomes.RAST.CDS.3137 or (Paraburkholderia_fungorum_MAG_03__testmultiplegenomes.RAST.CDS.4195 or Paraburkholderia_fungorum_MAG_03__testmultiplegenomes.RAST.CDS.4088) | -
Octanoyl acyl carrier protein malonyl acyl carrier protein C acyltransferase decarboxylating | Octanoyl-ACP + Malonyl-acyl-carrierprotein- -> CO2 + 3-oxodecanoyl-acp + ACP | cytosol_0 | 2.3.1.179, 2.3.1.180, 2.3.1.41 | Paraburkholderia_fungorum_MAG_03__testmultiplegenomes.RAST.CDS.3649 or Paraburkholderia_fungorum_MAG_03__testmultiplegenomes.RAST.CDS.3139 or Paraburkholderia_fungorum_MAG_03__testmultiplegenomes.RAST.CDS.3645 or Paraburkholderia_fungorum_MAG_03__testmultiplegenomes.RAST.CDS.3634 | -
(3R)-3-Hydroxydecanoyl-[acyl-carrier-protein]:NADP+ oxidoreductase | NADP + (R)-3-Hydroxydecanoyl-[acyl-carrier protein] <-> NADPH + H+ + 3-oxodecanoyl-acp | cytosol_0 | 1.1.1.100, 2.3.1.85, 2.3.1.86 | Paraburkholderia_fungorum_MAG_03__testmultiplegenomes.RAST.CDS.3647 or Paraburkholderia_fungorum_MAG_03__testmultiplegenomes.RAST.CDS.3137 or (Paraburkholderia_fungorum_MAG_03__testmultiplegenomes.RAST.CDS.4195 or Paraburkholderia_fungorum_MAG_03__testmultiplegenomes.RAST.CDS.4088) | -
Palmitate:CoA ligase (AMP-forming) | ATP + CoA + Palmitate -> PPi + AMP + H+ + Palmitoyl-CoA | cytosol_0 | 6.2.1.3 | Paraburkholderia_fungorum_MAG_03__testmultiplegenomes.RAST.CDS.853 or Paraburkholderia_fungorum_MAG_03__testmultiplegenomes.RAST.CDS.288 or Paraburkholderia_fungorum_MAG_03__testmultiplegenomes.RAST.CDS.4140 or Paraburkholderia_fungorum_MAG_03__testmultiplegenomes.RAST.CDS.1167 or Paraburkholderia_fungorum_MAG_03__testmultiplegenomes.RAST.CDS.5309 or Paraburkholderia_fungorum_MAG_03__testmultiplegenomes.RAST.CDS.1429 or Paraburkholderia_fungorum_MAG_03__testmultiplegenomes.RAST.CDS.1620 or Paraburkholderia_fungorum_MAG_03__testmultiplegenomes.RAST.CDS.5264 or Paraburkholderia_fungorum_MAG_03__testmultiplegenomes.RAST.CDS.6064 or Paraburkholderia_fungorum_MAG_03__testmultiplegenomes.RAST.CDS.5877 or Paraburkholderia_fungorum_MAG_03__testmultiplegenomes.RAST.CDS.4213 or Paraburkholderia_fungorum_MAG_03__testmultiplegenomes.RAST.CDS.6180 or Paraburkholderia_fungorum_MAG_03__testmultiplegenomes.RAST.CDS.4469 or Paraburkholderia_fungorum_MAG_03__testmultiplegenomes.RAST.CDS.6054 or Paraburkholderia_fungorum_MAG_03__testmultiplegenomes.RAST.CDS.6060 or Paraburkholderia_fungorum_MAG_03__testmultiplegenomes.RAST.CDS.2905 | -
Acetyl-CoA:carbon-dioxide ligase (ADP-forming) | ATP + Acetyl-CoA + H2CO3 -> ADP + Phosphate + H+ + Malonyl-CoA | cytosol_0 | 6.4.1.2 | Paraburkholderia_fungorum_MAG_03__testmultiplegenomes.RAST.CDS.1635 or Paraburkholderia_fungorum_MAG_03__testmultiplegenomes.RAST.CDS.6444 | -

Genes: Paraburkholderia_fungorum_MAG_03__testmultiplegenomes.RAST.CDS.3649, Paraburkholderia_fungorum_MAG_03__testmultiplegenomes.RAST.CDS.3648, Paraburkholderia_fungorum_MAG_03__testmultiplegenomes.RAST.CDS.3139, Paraburkholderia_fungorum_MAG_03__testmultiplegenomes.RAST.CDS.3645, Paraburkholderia_fungorum_MAG_03__testmultiplegenomes.RAST.CDS.3634, Paraburkholderia_fungorum_MAG_03__testmultiplegenomes.RAST.CDS.1619, Paraburkholderia_fungorum_MAG_03__testmultiplegenomes.RAST.CDS.3135, Paraburkholderia_fungorum_MAG_03__testmultiplegenomes.RAST.CDS.1625, Paraburkholderia_fungorum_MAG_03__testmultiplegenomes.RAST.CDS.5491, Paraburkholderia_fungorum_MAG_03__testmultiplegenomes.RAST.CDS.3136, Paraburkholderia_fungorum_MAG_03__testmultiplegenomes.RAST.CDS.3647, Paraburkholderia_fungorum_MAG_03__testmultiplegenomes.RAST.CDS.3137, Paraburkholderia_fungorum_MAG_03__testmultiplegenomes.RAST.CDS.4195, Paraburkholderia_fungorum_MAG_03__testmultiplegenomes.RAST.CDS.4088, Paraburkholderia_fungorum_MAG_03__testmultiplegenomes.RAST.CDS.3138, Paraburkholderia_fungorum_MAG_03__testmultiplegenomes.RAST.CDS.3636, Paraburkholderia_fungorum_MAG_03__testmultiplegenomes.RAST.CDS.1617, Paraburkholderia_fungorum_MAG_03__testmultiplegenomes.RAST.CDS.5413, Paraburkholderia_fungorum_MAG_03__testmultiplegenomes.RAST.CDS.3637, Paraburkholderia_fungorum_MAG_03__testmultiplegenomes.RAST.CDS.853, Paraburkholderia_fungorum_MAG_03__testmultiplegenomes.RAST.CDS.288, Paraburkholderia_fungorum_MAG_03__testmultiplegenomes.RAST.CDS.4140, Paraburkholderia_fungorum_MAG_03__testmultiplegenomes.RAST.CDS.1167, Paraburkholderia_fungorum_MAG_03__testmultiplegenomes.RAST.CDS.5309, Paraburkholderia_fungorum_MAG_03__testmultiplegenomes.RAST.CDS.1429, Paraburkholderia_fungorum_MAG_03__testmultiplegenomes.RAST.CDS.1620, Paraburkholderia_fungorum_MAG_03__testmultiplegenomes.RAST.CDS.5264, Paraburkholderia_fungorum_MAG_03__testmultiplegenomes.RAST.CDS.6064, Paraburkholderia_fungorum_MAG_03__testmultiplegenomes.RAST.CDS.5877, Paraburkholderia_fungorum_MAG_03__testmultiplegenomes.RAST.CDS.4213, Paraburkholderia_fungorum_MAG_03__testmultiplegenomes.RAST.CDS.6180, Paraburkholderia_fungorum_MAG_03__testmultiplegenomes.RAST.CDS.4469, Paraburkholderia_fungorum_MAG_03__testmultiplegenomes.RAST.CDS.6054, Paraburkholderia_fungorum_MAG_03__testmultiplegenomes.RAST.CDS.6060, Paraburkholderia_fungorum_MAG_03__testmultiplegenomes.RAST.CDS.2905, Paraburkholderia_fungorum_MAG_03__testmultiplegenomes.RAST.CDS.1635, Paraburkholderia_fungorum_MAG_03__testmultiplegenomes.RAST.CDS.6444